Uracil Degradation III (SMP0645568, PW685913)

Organism: Prevotella bivia DSM 20514
Category: Metabolite Pathway / Metabolic
Propagated by homology from SMP0002040

Summary:
Uracil is a pyrimidine nucleobase found in RNA, and can be used as a source of nitrogen for E. coli. There are at least three pathways through which uracil is degraded. This one begins with uracil, which originates from purine degradation. The putative monooxygenase enzyme rutA catalyzes the breakdown of uracil into peroxyaminoacrylate, using FMNH2 as a cofactor. Peroxyaminoacrylate is then broken down into both carbamic acid and 3-aminoacrylate following the addition of a water molecule by the putative isochorismatase family protein rutB. Carbamic acid can then spontaneously, with the addition of a hydrogen ion, split into an ammonium ion and a molecule of carbon dioxide. 3-aminoacrylate, on the other hand, is catalyzed by the UPF0076 protein rutC to form 2-aminoacrylic acid. This compound enters into a reaction catalyzed by protein rutD, which adds a water molecule and hydrogen ion and forms malonic semialdehyde with ammonium being a byproduct. Finally, the putative NADH dehydrogenase/NAD(P)H nitroreductase rutE complex converts malonic semialdehyde into hydroxypropionic acid, which is then used to form other necessary chemicals. The ammonium ions produced will be the important source of nitrogen for the bacteria.

Proteins:
Putative uncharacterized protein; Uncharacterized protein

Genes in the diagram:
PrebiDRAFT_2192, PrebiDRAFT_1977, PrebiDRAFT_0339, PrebiDRAFT_1014, PrebiDRAFT_0509, PrebiDRAFT_1870

Compounds and other labels in the diagram:
2-Aminoacrylic acid; 3-Aminoacrylate; Ammonium; an unknown oxidized electron acceptor; an unknown reduced electron acceptor; Carbamic acid; Carbon dioxide; Flavin Mononucleotide; FMNH2; Hydrogen Ion; Hydroxypropionic acid; Malonic semialdehyde; NADP; NADPH; Oxygen; Peroxyaminoacrylate; Uracil; Water